LPS core biosynthesis in Chitinophaga silvatica

Class: Bacterial outer membrane biogenesis. Proteins placed by automatic annotation (unreviewed entries).

Member: lipid IVA 3-deoxy-D-manno-octulosonic acid transferase (EC 2.4.99.12). Genes: DVR12_15945 (A0A3E1Y8U5)
  lipid IVA (E. coli) + CMP-3-deoxy-beta-D-manno-octulosonate = alpha-Kdo-(2->6)-lipid IVA (E. coli) + CMP + H(+) [RHEA:28066]
